Pathway: Nitrotoluene degradation - Aquabacter sp. L1I39
KEGG pathway aqi00633
Organism: Aquabacter sp. L1I39 (Prokaryotes > Bacteria > Alphaproteobacteria > Aquabacter)
Genes are placed on KEGG's reference pathway by orthology. The organism may not use every step.
Class: Metabolism > Xenobiotics biodegradation and metabolism

## Reactions
* 2,4-Diamino-6-nitrotoluene <=> 2,4-Diamino-6-hydroxylaminotoluene (R08034, EC 1.12.99.6). Catalysed by hydrogenase large subunit: J5J86_04750; uptake hydrogenase small subunit: J5J86_04730; uptake hydrogenase large subunit: J5J86_04735.
